Pathway: Carbon fixation pathways in prokaryotes - Halobacterium salinarum NRC-1
KEGG pathway hal00720
Organism: Halobacterium salinarum NRC-1 (Prokaryotes > Archaea > Methanobacteriota > Halobacterium)
The steps and any description are KEGG's general ones. This genome's genes are matched to them by orthology.
Class: Metabolism > Energy metabolism

[Reductive citrate cycle (Arnon-Buchanan cycle) (module M00173, partly present)]
1. Acetyl-CoA => Pyruvate. 2 Reduced ferredoxin + Acetyl-CoA + CO2 + 2 H+ <=> 2 Oxidized ferredoxin + Pyruvate + CoA (R01196, EC 1.2.7.1, 1.2.7.11). Catalysed by pyruvate ferredoxin oxidoreductase alpha subunit: korA (VNG_1128G); pyruvate ferredoxin oxidoreductase beta subunit: korB (VNG_1125G); 2-oxoglutarate/2-oxoacid ferredoxin oxidoreductase subunit alpha: porA (VNG_0474G); 2-oxoglutarate/2-oxoacid ferredoxin oxidoreductase subunit beta: porB (VNG_0473G).
2. Pyruvate => Phosphoenolpyruvate. ATP + Pyruvate + H2O <=> AMP + Phosphoenolpyruvate + Orthophosphate (R00199, EC 2.7.9.2). Catalysed by pyruvate, water dikinase: ppsA (VNG_0330G).
3. Phosphoenolpyruvate => Oxaloacetate. Orthophosphate + Oxaloacetate <=> H2O + Phosphoenolpyruvate + CO2 (R00345, EC 4.1.1.31). Catalysed by phosphoenolpyruvate carboxylase: VNG_2259C.
4. Oxaloacetate => (S)-Malate. (S)-Malate + NAD+ <=> Oxaloacetate + NADH + H+ (R00342, EC 1.1.1.37). Catalysed by malate dehydrogenase: mdhA (VNG_2367G).
5. (S)-Malate <=> Fumarate. (S)-Malate <=> Fumarate + H2O (R01082, EC 4.2.1.2). Catalysed by fumarate hydratase, class II: fumC (VNG_1356G).
6. Fumarate <=> Succinate. Quinone + Succinate <=> Hydroquinone + Fumarate (R02164, EC 1.3.5.1). Catalysed by succinate dehydrogenase flavoprotein subunit: sdhA (VNG_1306G); succinate dehydrogenase iron-sulfur subunit: sdhB (VNG_1308G); succinate dehydrogenase cytochrome b subunit: sdhC (VNG_1310G); succinate dehydrogenase membrane anchor subunit: sdhD (VNG_1309G).
7. Succinate => Succinyl-CoA. ATP + Succinate + CoA <=> ADP + Orthophosphate + Succinyl-CoA (R00405, EC 6.2.1.5). Catalysed by succinyl-CoA synthetase alpha subunit: sucD (VNG_1542G); succinyl-CoA synthetase beta subunit: sucC (VNG_1541G).
8. Succinyl-CoA => 2-Oxoglutarate. 2 Reduced ferredoxin + Succinyl-CoA + CO2 + 2 H+ <=> 2 Oxidized ferredoxin + 2-Oxoglutarate + CoA (R01197, EC 1.2.7.11, 1.2.7.3). Catalysed by 2-oxoglutarate/2-oxoacid ferredoxin oxidoreductase subunit alpha: porA; 2-oxoglutarate/2-oxoacid ferredoxin oxidoreductase subunit beta: porB.
9. 2-Oxoglutarate => Isocitrate. Isocitrate + NADP+ <=> 2-Oxoglutarate + CO2 + NADPH + H+ (R00267, EC 1.1.1.42). Catalysed by isocitrate dehydrogenase: icd (VNG_1873G).
10. Isocitrate => cis-Aconitate. Isocitrate <=> cis-Aconitate + H2O (R01900, EC 4.2.1.3). Catalysed by aconitate hydratase A / 2-methylisocitrate dehydratase: can (VNG_2574G).
11. cis-Aconitate => Citrate. Citrate <=> cis-Aconitate + H2O (R01325, EC 4.2.1.3). Catalysed by aconitate hydratase A / 2-methylisocitrate dehydratase: can.
12. Citrate => (3S)-Citryl-CoA. Reaction R01322. No gene is listed for this step.
13. (3S)-Citryl-CoA => Oxaloacetate + Acetyl-CoA. Reaction R00354. No gene is listed for this step.

[Dicarboxylate-hydroxybutyrate cycle (module M00374, partly present)]
1. Acetyl-CoA => Pyruvate. Reaction R01196 (korA, korB, porA, porB), as in step 1 of module M00173.
2. Pyruvate => Phosphoenolpyruvate. Reaction R00199 (ppsA), as in step 2 of module M00173.
3. Phosphoenolpyruvate => Oxaloacetate. Reaction R00345 (VNG_2259C), as in step 3 of module M00173.
4. Oxaloacetate => (S)-Malate. Reaction R00342 (mdhA), as in step 4 of module M00173.
5. (S)-Malate <=> Fumarate. Reaction R01082 (fumC), as in step 5 of module M00173.
6. Fumarate <=> Succinate. Reaction R02164 (sdhA, sdhB, sdhC, sdhD), as in step 6 of module M00173.
7. Succinate => Succinyl-CoA. Reaction R00405 (sucD, sucC), as in step 7 of module M00173.
8. Succinyl-CoA => Succinate semialdehyde. Reaction R09280. No gene is listed for this step.
9. Succinate semialdehyde => 4-Hydroxybutanoic acid. Reaction R09281. No gene is listed for this step.
10. 4-Hydroxybutanoic acid => 4-Hydroxybutyryl-CoA. Reaction R09279. No gene is listed for this step.
11. 4-Hydroxybutyryl-CoA => Crotonoyl-CoA. Reaction R10782. No gene is listed for this step.
12. Crotonoyl-CoA => (S)-3-Hydroxybutanoyl-CoA. (S)-3-Hydroxybutanoyl-CoA <=> Crotonoyl-CoA + H2O (R03026, EC 4.2.1.17). Catalysed by enoyl-CoA hydratase / 3-hydroxyacyl-CoA dehydrogenase: hbd2 (VNG_1313G).
13. (S)-3-Hydroxybutanoyl-CoA => Acetoacetyl-CoA. (S)-3-Hydroxybutanoyl-CoA + NAD+ <=> Acetoacetyl-CoA + NADH + H+ (R01975, EC 1.1.1.35). Catalysed by enoyl-CoA hydratase / 3-hydroxyacyl-CoA dehydrogenase: hbd2.
14. Acetoacetyl-CoA => Acetyl-CoA. 2 Acetyl-CoA <=> CoA + Acetoacetyl-CoA (R00238, EC 2.3.1.16, 2.3.1.9). Catalysed by acetyl-CoA C-acetyltransferase: acaB1 (VNG_0678G), acaB2 (VNG_0931G).

[Further reactions]
- (S)-Methylmalonyl-CoA => (R)-Methylmalonyl-CoA. (R)-Methylmalonyl-CoA <=> (S)-Methylmalonyl-CoA (R02765, EC 5.1.99.1). Catalysed by methylmalonyl-CoA/ethylmalonyl-CoA epimerase: VNG_0478C.
- (R)-Methylmalonyl-CoA <=> Succinyl-CoA (R00833, EC 5.4.99.2). Catalysed by methylmalonyl-CoA mutase, N-terminal domain: mcmA1 (VNG_0481G), mcmA1 (VNG_0653G); methylmalonyl-CoA mutase, C-terminal domain: mcmA2 (VNG_0673G).
- 10-Formyltetrahydrofolate => 5,10-Methenyltetrahydrofolate. 5,10-Methenyltetrahydrofolate + H2O <=> 10-Formyltetrahydrofolate + H+ (R01655, EC 3.5.4.9). Catalysed by methylenetetrahydrofolate dehydrogenase (NADP+) / methenyltetrahydrofolate cyclohydrolase: folD (VNG_1416G).
- 5,10-Methenyltetrahydrofolate => 5,10-Methylenetetrahydrofolate. 5,10-Methylenetetrahydrofolate + NADP+ <=> 5,10-Methenyltetrahydrofolate + NADPH (R01220, EC 1.5.1.5). Catalysed by methylenetetrahydrofolate dehydrogenase (NADP+) / methenyltetrahydrofolate cyclohydrolase: folD.
- Acetate => Acetyl-CoA. ATP + Acetate + CoA <=> AMP + Diphosphate + Acetyl-CoA (R00235, EC 6.2.1.1). Catalysed by acetyl-CoA synthetase: acs1 (VNG_0484G), acs2 (VNG_0997G).
